# Predicted complex CLDN19-DENND4A-METTL6-STIM1
Organism: Homo sapiens
Complex Portal accession: CPX-22232

Components:
- STIM1 (Stromal interaction molecule 1, UniProt Q13586)
- DENND4A (C-myc promoter-binding protein, UniProt Q7Z401)
- CLDN19 (Claudin-19, UniProt Q8N6F1)
- METTL6 (tRNA N(3)-cytidine methyltransferase METTL6, UniProt Q8TCB7)

hu.MAP: huMAP3_14817.1
Evidence: machine learning method evidence used in automatic assertion (ECO:0008004)